# Novobiocin biosynthesis - Alysiella filiformis
KEGG pathway aff00401
Organism: Alysiella filiformis (Prokaryotes > Bacteria > Betaproteobacteria > Alysiella)
Genes are placed on KEGG's reference pathway by orthology. The organism may not use every step.
Class: Metabolism > Biosynthesis of other secondary metabolites

Reactions
  L-Tyrosine <=> 3-(4-Hydroxyphenyl)pyruvate. L-Tyrosine + 2-Oxoglutarate <=> 3-(4-Hydroxyphenyl)pyruvate + L-Glutamate (R00734, EC 2.6.1.1, 2.6.1.57, 2.6.1.9). Catalysed by aspartate aminotransferase: H3L97_08735; histidinol-phosphate aminotransferase: H3L97_05545; aromatic-amino-acid transaminase: H3L97_06480.
  Prephenate => 3-(4-Hydroxyphenyl)pyruvate. Prephenate + NAD+ <=> 3-(4-Hydroxyphenyl)pyruvate + CO2 + NADH + H+ (R01728, EC 1.3.1.12). Catalysed by prephenate dehydrogenase: H3L97_05955.
